A KEGG organism pathway
Organism: Lepidochelys kempii (Atlantic ridley) (Eukaryotes > Animals > Reptiles > Testudines)
Genes are placed on KEGG's reference pathway by orthology. The organism may not use every step.
Only part of this genome's gene assignments is listed here.

Reaction sequence 1 (genes listed for only part of it)
1) Dolichyl phosphate D-mannose + [Protein]-L-serine => (Man)1 (Ser/Thr)1. Dolichyl phosphate D-mannose + [Protein]-L-serine <=> Dolichyl phosphate + G13027 (R07620, EC 2.4.1.109). Catalysed by dolichyl-phosphate-mannose-protein mannosyltransferase: POMT1 (140899347), POMT2 (140913241).
2) (Man)1 (Ser/Thr)1 => (GlcNAc)1 (Man)1 (Ser/Thr)1. UDP-N-acetyl-D-glucosamine + G13027 <=> UDP + G13087 (R11407, EC 2.4.1.312). Catalysed by protein O-mannose beta-1,4-N-acetylglucosaminyltransferase: POMGNT2 (140907416).
3) (GlcNAc)1 (Man)1 (Ser/Thr)1 => O-mannose core M3. G13087 + UDP-N-acetyl-D-galactosamine <=> O-mannose core M3 + UDP (R12292, EC 2.4.1.313). Catalysed by beta-1,3-N-acetylgalactosaminyltransferase 2: B3GALNT2 (140909265).
4) O-mannose core M3 => Phospho-core M3. O-mannose core M3 + ATP <=> Phospho-core M3 + ADP (R12293, EC 2.7.1.183). Catalysed by glycoprotein-mannosyl O6-kinase: POMK (140910098).
5) New starting compound: CTP + D-Ribitol 5-phosphate => CDP-ribitol. Reaction R02921.
6) CDP-ribitol + Phospho-core M3 => (GalNAc)1 (GlcNAc)1 (Man)1 (Rib-ol)1 (P)2 (Ser/Thr)1. Phospho-core M3 + CDP-ribitol <=> G13093 + CMP (R12294, EC 2.7.8.-). Catalysed by fukutin: FKTN (140911883).
7) (GalNAc)1 (GlcNAc)1 (Man)1 (Rib-ol)1 (P)2 (Ser/Thr)1 => (GalNAc)1 (GlcNAc)1 (Man)1 (Rib-ol)2 (P)3 (Ser/Thr)1. G13093 + CDP-ribitol <=> G13094 + CMP (R12295, EC 2.7.8.-). Catalysed by fukutin-related protein: FKRP (140902090).
8) (GalNAc)1 (GlcNAc)1 (Man)1 (Rib-ol)2 (P)3 (Ser/Thr)1 => (GalNAc)1 (GlcNAc)1 (Man)1 (Rib-ol)2 (Xyl)1 (P)3 (Ser/Thr)1. UDP-D-xylose + G13094 <=> UDP + G13095 (R12244, EC 2.4.2.61). Catalysed by alpha-dystroglycan beta1,4-xylosyltransferase: RXYLT1 (140905161).
9) (GalNAc)1 (GlcNAc)1 (Man)1 (Rib-ol)2 (Xyl)1 (P)3 (Ser/Thr)1 => (GalNAc)1 (GlcA)1 (GlcNAc)1 (Man)1 (Rib-ol)2 (Xyl)1 (P)3 (Ser/Thr)1. G13095 + UDP-D-glucuronate <=> G13096 + UDP (R12296, EC 2.4.1.-). Catalysed by beta-1,4-glucuronyltransferase 1: B4GAT1 (140914249).
10) (GalNAc)1 (GlcA)1 (GlcNAc)1 (Man)1 (Rib-ol)2 (Xyl)1 (P)3 (Ser/Thr)1 => (GalNAc)1 (GlcA)1 (GlcNAc)1 (Man)1 (Rib-ol)2 (Xyl)2 (P)3 (Ser/Thr)1. G13096 + UDP-D-xylose <=> G13097 + UDP (R12297, EC 2.4.2.-). Catalysed by glycosyltransferase-like protein LARGE: LARGE1 (140903401), LARGE2 (140912885).
11) (GalNAc)1 (GlcA)1 (GlcNAc)1 (Man)1 (Rib-ol)2 (Xyl)2 (P)3 (Ser/Thr)1 => (GalNAc)1 (GlcA)2 (GlcNAc)1 (Man)1 (Rib-ol)2 (Xyl)2 (P)3 (Ser/Thr)1. G13097 + UDP-D-glucuronate <=> G13098 + UDP (R12298, EC 2.4.1.-). Catalysed by glycosyltransferase-like protein LARGE: LARGE1, LARGE2.

Further reactions
* (Man)1 (Ser/Thr)1 => (GlcNAc)1 (Man)1 (Ser/Thr)1. UDP-N-acetyl-D-glucosamine + G13027 <=> UDP + G13026 (R07619, EC 2.4.1.-). Catalysed by beta-1,2-N-acetylglucosaminyltransferase: POMGNT1 (140916334).
* (GlcNAc)1 (Man)1 (Ser/Thr)1 => (GlcNAc)2 (Man)1 (Ser/Thr)1. UDP-N-acetyl-D-glucosamine + G13026 <=> UDP + G13028 (R07621, EC 2.4.1.-). Catalysed by mannosyl alpha-1,6-glycoprotein beta-1,6-N-acetyl-glucosaminyltransferase, isozyme B: MGAT5B (140897635).

Other genes on the map
* ST3GAL3 (140916382): N-acetyllactosaminide alpha-2,3-sialyltransferase (sialyltransferase 6) [K00781; EC 2.4.3.6]
* FUT9 (140908190): 4-galactosyl-N-acetylglucosaminide 3-alpha-L-fucosyltransferase [K03663; EC 2.4.1.152]
* B4GALT1 (140911903): beta-1,4-galactosyltransferase 1 [K07966; EC 2.4.1.22, 2.4.1.90, 2.4.1.38, 2.4.1.-]
* B4GALT2 (140916378): beta-1,4-galactosyltransferase 2 [K07967; EC 2.4.1.22, 2.4.1.90, 2.4.1.38, 2.4.1.-]
* CHST10 (140914376): carbohydrate 3-sulfotransferase 10 [K09674; EC 2.8.2.-]
* B3GAT2 (140908697): galactosylgalactosylxylosylprotein 3-beta-glucuronosyltransferase 2 [K10157; EC 2.4.1.135]

Name of this pathway: Mannose type O-glycan biosynthesis - Lepidochelys kempii (Atlantic ridley)
KEGG pathway lkp00515
Class: Metabolism > Glycan biosynthesis and metabolism

Biosynthesis of mammalian O-mannosyl glycans is initiated by the transfer of mannose from mannose-P-Dol to serine or threonine residue, followed by extensions with N-acetylglucosamine (GlcNAc) and galactose (Gal) to generate core M1, M2 and M3 glycans. Core M1 and M2 glycans can then be further attached by fucose residues, sialic acid terminals and sulfatded glucuroinc acid terminals. Core M3 glycan is involved in the synthesis of alpha-dystroglycan, a heavily glycosylated protein found in muscle and brain tissues. Core M3 glycan contains a tandem repeat of ribitol 5-phosphate (Rbo5P) and -alpha3-GlcA-beta3-Xyl- repeating structures. Defects of genes encoding core glycans and modified core M3 glycans are associated with various congenital diseases, such as muscular dystrophies caused by reduced O-mannosylation of alpha-dystroglycan in skeletal muscles.
